One subsystem of Gut microbiome atlas model msp_0058, a genome-scale metabolic model of [Ruminococcus] gnavus (metagenomic species pangenome msp_0058): 9 reactions.
The model file names no subsystems; reactions are grouped by the subsystem or pathway that their identifiers have in BiGG, VMH, KEGG or MetaCyc, so a group may be only a fragment of its pathway.

reaction | equation | compartment | EC | gene rule | PMID
Oxalosuccinate:NADP+ oxidoreductase (decarboxylating) | H+ + Oxalosuccinate → CO2 + 2-Oxoglutarate | cytosol | 1.1.1.42 | - | -
2-oxoglutarate:ferredoxin oxidoreductase (decarboxylating) | CoA + 2-Oxoglutarate + 2 Oxidizedferredoxin → CO2 + 2 H+ + Succinyl-CoA + 2 Reducedferredoxin | cytosol | 1.2.7.3 | - | -
Pyruvate:carbon-dioxide ligase (ADP-forming) | ATP + Pyruvate + H2CO3 ⇌ ADP + Phosphate + Oxaloacetate + H+ | cytosol | 6.4.1.1 | - | -
Citrate oxaloacetate-lyase ((pro-3S)-CH2COO- -> acetyl-CoA) | H2O + Acetyl-CoA + Oxaloacetate → CoA + H+ + Citrate | cytosol | 2.3.3.1, 2.3.3.3, 4.1.3.7 | - | -
citrate hydro-lyase | Citrate ⇌ H2O + cis-Aconitate | cytosol | 4.2.1.3, 4.2.1.4 | - | -
isocitrate hydro-lyase | Isocitrate ⇌ H2O + cis-Aconitate | cytosol | 4.2.1.3 | - | -
(S)-Malate hydro-lyase | L-Malate ⇌ H2O + Fumarate | cytosol | 4.2.1.2 | - | -
Succinate:ubiquinone oxidoreductase | Succinate + Q ⇌ Fumarate + QH2 | cytosol | 1.3.5.1 | - | -
Isocitrate:NADP+ oxidoreductase (decarboxylating) | NADPH + H+ + Oxalosuccinate → NADP + Isocitrate | cytosol | 1.1.1.42 | - | -

Subsystem: Citrate cycle (TCA cycle)